Hydrogen sulfide biosynthesis in Janthinobacterium agaricidamnosum NBRC 102515 = DSM 9628

Class: Sulfur metabolism. Proteins placed by automatic annotation (unreviewed entries).

Sub-pathway: sulfite from sulfate
Step 2 of 3: adenylyl-sulfate kinase (EC 2.7.1.25). Genes: cysC (GJA_2960, W0V6S5)
  adenosine 5'-phosphosulfate + ATP = 3'-phosphoadenylyl sulfate + ADP + H(+) [RHEA:24152]
